Organism: Asparagus officinalis

Inferred computationally, by protein orthology, from the curated rice pathway; names of forms and residue numbers follow that pathway's proteins.

Steps:

Reaction 1: Threonine to glycine formation
Inputs: L-Thr
Outputs: Gly + CH3CHO
Location: cytosol
Catalyst: LOC109836358, L-allo-threonine aldolase activity (EC 4.1.2.49)
Where:
  L-Thr = L-threonine zwitterion
  Gly = glycine zwitterion
  CH3CHO = acetaldehyde

Genes (1): LOC109836358

Pathway: Threonine degradation
Plant Reactome R-AOF-1119271; GO: L-threonine catabolic process (GO:0006567)

Parent pathway: Amino acid catabolism